Ubiquinone biosynthesis in Pseudohongiella spirulinae

Class: Cofactor biosynthesis. Proteins placed by automatic annotation (unreviewed entries).

Member: chorismate lyase (EC 4.1.3.40). Genes: ubiC (PS2015_2108, A0A0S2KEJ5)
  chorismate = 4-hydroxybenzoate + pyruvate [RHEA:16505]
Member: 4-hydroxybenzoate polyprenyltransferase (EC 2.5.1.39). Genes: ubiA (PS2015_3030, A0A0S2KH35)
  all-trans-octaprenyl diphosphate + 4-hydroxybenzoate = 4-hydroxy-3-(all-trans-octaprenyl)benzoate + diphosphate [RHEA:27782]
Member: 2-methoxy-6-polyprenyl-1,4-benzoquinol methylase (EC 2.1.1.201); demethylmenaquinone methyltransferase (EC 2.1.1.163). Genes: ubiE (PS2015_2695, A0A0S2KH82)
  a 2-methoxy-6-(all-trans-polyprenyl)benzene-1,4-diol + S-adenosyl-L-methionine = a 5-methoxy-2-methyl-3-(all-trans-polyprenyl)benzene-1,4-diol + S-adenosyl-L-homocysteine + H(+) [RHEA:28286]
  a 2-demethylmenaquinol + S-adenosyl-L-methionine = a menaquinol + S-adenosyl-L-homocysteine + H(+) [RHEA:42640]
Member: 4-hydroxy-3-polyprenylbenzoate decarboxylase (EC 4.1.1.98). Genes: ubiD (PS2015_432, A0A0S2KAL9)
  a 4-hydroxy-3-(all-trans-polyprenyl)benzoate + H(+) = a 2-(all-trans-polyprenyl)phenol + CO2 [RHEA:41680]
Member: 3-demethylubiquinol 3-O-methyltransferase (EC 2.1.1.64); 2-polyprenyl-6-hydroxyphenol methylase (EC 2.1.1.222). Genes: ubiG (PS2015_1638, A0A0S2KE87)
  a 3-demethylubiquinol + S-adenosyl-L-methionine = a ubiquinol + S-adenosyl-L-homocysteine + H(+) [RHEA:44380]
  a 3-(all-trans-polyprenyl)benzene-1,2-diol + S-adenosyl-L-methionine = a 2-methoxy-6-(all-trans-polyprenyl)phenol + S-adenosyl-L-homocysteine + H(+) [RHEA:31411]
Member: 3-demethoxyubiquinol 3-hydroxylase (EC 1.14.99.60). Genes: coq7 (PS2015_504, A0A0S2KA30)
  a 5-methoxy-2-methyl-3-(all-trans-polyprenyl)benzene-1,4-diol + AH2 + O2 = a 3-demethylubiquinol + A + H2O [RHEA:50908]
Other members. Genes: PS2015_126 (A0A0S2K908), PS2015_123 (A0A0S2K9S4), PS2015_503 (A0A0S2KAM7)
